One subsystem of EMBL GEMs Celeribacter halophilus CGMCC 1 8891, a genome-scale metabolic model of Celeribacter halophilus CGMCC 1 8891: 5 reactions and 5 genes.
The model file names no subsystems; reactions are grouped by the subsystem or pathway that their identifiers have in BiGG, VMH, KEGG or MetaCyc, so a group may be only a fragment of its pathway.

1. Lacaldehyde reductase (R-propane-1,2-diol forming), EC 1.1.1.77
   H+ + D-Lactaldehyde + Nicotinamide adenine dinucleotide - reduced ⇌ (R)-Propane-1,2-diol + Nicotinamide adenine dinucleotide  (cytosol)
   Genes: LX82_RS14120

2. Methylglyoxal synthase, EC 4.2.3.3
   Dihydroxyacetone phosphate → Methylglyoxal + Phosphate  (cytosol)
   Genes: none (spontaneous)

3. Aldose reductase (methylglyoxal), EC 1.1.1.-
   H+ + Methylglyoxal + Nicotinamide adenine dinucleotide phosphate - reduced → Acetol + Nicotinamide adenine dinucleotide phosphate  (cytosol)
   Genes: mgrA

4. Lactoylglutathione lyase, EC 4.4.1.5
   Reduced glutathione + Methylglyoxal → (R)-S-Lactoylglutathione  (cytosol)
   Genes: LX82_RS00675 or LX82_RS13860

5. Hydroxyacylglutathione hydrolase, EC 3.1.2.6
   H2O + (R)-S-Lactoylglutathione → Reduced glutathione + H+ + D-Lactate  (cytosol)
   Genes: LX82_RS02635

Subsystem: Methylglyoxal Metabolism